Hexose metabolism in Pseudoduganella aquatica

Class: Carbohydrate metabolism. Proteins placed by automatic annotation (unreviewed entries).

Member: aldose 1-epimerase (EC 5.1.3.3). Genes: GTP77_15630 (A0A7X4HCJ1), GTP77_02600 (A0A7X4KKL2)
  alpha-D-glucose = beta-D-glucose [RHEA:10264]
